# Glycine, serine and threonine metabolism - Bacillus aerius
KEGG pathway baei00260
Organism: Bacillus aerius (Prokaryotes > Bacteria > Bacilli > Bacillus)
Genes are placed on KEGG's reference pathway by orthology. The organism may not use every step.
Class: Metabolism > Amino acid metabolism

Serine is derived from 3-phospho-D-glycerate, an intermediate of glycolysis, and glycine is derived from serine. Threonine is an essential amino acid, which animals cannot synthesize. In bacteria and plants, threonine is derived from aspartate.

Threonine biosynthesis, aspartate => homoserine => threonine (module M00018, complete in this genome):
1. L-Aspartate => 4-Phospho-L-aspartate. ATP + L-Aspartate <=> ADP + 4-Phospho-L-aspartate (R00480, EC 2.7.2.4). Catalysed by aspartate kinase: RE735_06850, dapG (RE735_11435), RE735_17040.
2. 4-Phospho-L-aspartate => L-Aspartate 4-semialdehyde. L-Aspartate 4-semialdehyde + Orthophosphate + NADP+ <=> 4-Phospho-L-aspartate + NADPH + H+ (R02291, EC 1.2.1.11). Catalysed by aspartate-semialdehyde dehydrogenase: asd (RE735_11440).
3. L-Aspartate 4-semialdehyde <=> L-Homoserine. L-Homoserine + NAD+ <=> L-Aspartate 4-semialdehyde + NADH + H+ (R01773, EC 1.1.1.3). Catalysed by homoserine dehydrogenase: RE735_04465. Alternatively: L-Homoserine + NADP+ <=> L-Aspartate 4-semialdehyde + NADPH + H+ (R01775, EC 1.1.1.3). Catalysed by homoserine dehydrogenase: RE735_04465.
4. L-Homoserine => O-Phospho-L-homoserine. ATP + L-Homoserine <=> ADP + O-Phospho-L-homoserine (R01771, EC 2.7.1.39). Catalysed by homoserine kinase: thrB (RE735_04475).
5. O-Phospho-L-homoserine => L-Threonine. O-Phospho-L-homoserine + H2O <=> L-Threonine + Orthophosphate (R01466, EC 4.2.3.1). Catalysed by threonine synthase: thrC (RE735_04470).

Betaine biosynthesis, choline => betaine (module M00555, complete in this genome):
1. Choline => Betaine aldehyde. Choline + NAD+ <=> Betaine aldehyde + NADH + H+ (R08557, EC 1.1.1.1). Catalysed by choline dehydrogenase: RE735_05615. Alternatively: Choline + NADP+ <=> Betaine aldehyde + NADPH + H+ (R08558, EC 1.1.1.1). Catalysed by choline dehydrogenase: RE735_05615.
2. Betaine aldehyde => Betaine. Betaine aldehyde + NAD+ + H2O <=> Betaine + NADH + 2 H+ (R02565, EC 1.2.1.8). Catalysed by betaine-aldehyde dehydrogenase: betB (RE735_05610). Alternatively: Betaine aldehyde + NADP+ + H2O <=> Betaine + NADPH + 2 H+ (R02566, EC 1.2.1.8). Catalysed by betaine-aldehyde dehydrogenase: betB.

Serine biosynthesis, glycerate-3P => serine (module M00020, complete in this genome):
1. 3-Phospho-D-glycerate <=> 3-Phosphonooxypyruvate. 3-Phospho-D-glycerate + NAD+ <=> 3-Phosphonooxypyruvate + NADH + H+ (R01513, EC 1.1.1.95). Catalysed by D-3-phosphoglycerate dehydrogenase / 2-oxoglutarate reductase: serA (RE735_09520).
2. 3-Phosphonooxypyruvate <=> O-Phospho-L-serine. O-Phospho-L-serine + 2-Oxoglutarate <=> 3-Phosphonooxypyruvate + L-Glutamate (R04173, EC 2.6.1.52). Catalysed by phosphoserine aminotransferase: serC (RE735_14485).
3. O-Phospho-L-serine => L-Serine. O-Phospho-L-serine + H2O <=> L-Serine + Orthophosphate (R00582, EC 3.1.3.3). Catalysed by phosphoserine phosphatase: RE735_06695.

Glycine cleavage system (module M00621, complete in this genome):
1. Glycine + Lipoylprotein <=> [Protein]-S8-aminomethyldihydrolipoyllysine + CO2 (R03425, EC 1.4.4.2). Catalysed by glycine cleavage system P protein (glycine dehydrogenase) subunit 1: gcvPA (RE735_08765); glycine cleavage system P protein (glycine dehydrogenase) subunit 2: gcvPB (RE735_08770).
2. [Protein]-S8-aminomethyldihydrolipoyllysine + Tetrahydrofolate <=> Dihydrolipoylprotein + 5,10-Methylenetetrahydrofolate + Ammonia (R04125, EC 2.1.2.10). Catalysed by glycine cleavage system T protein (aminomethyltransferase): gcvT (RE735_08760).
3. Dihydrolipoylprotein => Lipoylprotein. Dihydrolipoylprotein + NAD+ <=> Lipoylprotein + NADH + H+ (R03815, EC 1.8.1.4). Catalysed by dihydrolipoyl dehydrogenase: lpdA (RE735_08975), lpdA (RE735_12555), lpdA (RE735_13475).
4. From the substrate of step 2: Glycine + Tetrahydrofolate => Ammonia + 5,10-Methylenetetrahydrofolate. Glycine + Tetrahydrofolate + NAD+ <=> 5,10-Methylenetetrahydrofolate + Ammonia + CO2 + NADH + H+ (R01221, EC 1.4.1.27). Catalysed by glycine cleavage system P protein (glycine dehydrogenase) subunit 1: gcvPA; glycine cleavage system P protein (glycine dehydrogenase) subunit 2: gcvPB; dihydrolipoyl dehydrogenase: lpdA; glycine cleavage system T protein (aminomethyltransferase): gcvT; glycine cleavage system H protein: gcvH (RE735_04255).

Further reactions:
* L-Aspartate 4-semialdehyde => L-2,4-Diaminobutanoate. L-Glutamate + L-Aspartate 4-semialdehyde <=> 2-Oxoglutarate + L-2,4-Diaminobutanoate (R06977, EC 2.6.1.76). Catalysed by diaminobutyrate-2-oxoglutarate transaminase: RE735_14145.
* Glycine <=> L-Serine. 5,10-Methylenetetrahydrofolate + Glycine + H2O <=> Tetrahydrofolate + L-Serine (R00945, EC 2.1.2.1). Catalysed by glycine hydroxymethyltransferase: glyA (RE735_02545).
* L-Serine => Pyruvate. L-Serine <=> Pyruvate + Ammonia (R00220, EC 4.3.1.17, 4.3.1.19). Catalysed by L-serine dehydratase: sdaAA (RE735_11910), sdaAB (RE735_11915); threonine dehydratase: ilvA (RE735_10155).
* L-Cystathionine <=> L-Cysteine. L-Cystathionine + H2O <=> L-Cysteine + Ammonia + 2-Oxobutanoate (R01001, EC 4.4.1.1). Catalysed by cystathionine gamma-lyase / homocysteine desulfhydrase: RE735_07970.
* L-2,4-Diaminobutanoate => 1,3-Diaminopropane. L-2,4-Diaminobutanoate <=> 1,3-Diaminopropane + CO2 (R07650, EC 4.1.1.86). Catalysed by L-2,4-diaminobutyrate decarboxylase: RE735_14140, RE735_15605.
* Glycine <=> L-2-Amino-3-oxobutanoic acid. Acetyl-CoA + Glycine <=> CoA + L-2-Amino-3-oxobutanoic acid (R00371, EC 2.3.1.29). Catalysed by glycine C-acetyltransferase: RE735_11305.
* L-Threonine => 2-Oxobutanoate. L-Threonine <=> 2-Oxobutanoate + Ammonia (R00996, EC 4.3.1.19). Catalysed by threonine dehydratase: ilvA.
* L-Threonine => L-2-Amino-3-oxobutanoic acid. L-Threonine + NAD+ <=> L-2-Amino-3-oxobutanoic acid + NADH + H+ (R01465, EC 1.1.1.103). Catalysed by threonine 3-dehydrogenase: tdh (RE735_11310).
* L-Serine => L-Tryptophan. L-Serine + Indoleglycerol phosphate <=> L-Tryptophan + D-Glyceraldehyde 3-phosphate + H2O (R02722, EC 4.2.1.20). Catalysed by tryptophan synthase alpha chain: trpA (RE735_09745); tryptophan synthase beta chain: trpB (RE735_09740).
* D-Glycerate <=> Hydroxypyruvate. D-Glycerate + NAD+ <=> Hydroxypyruvate + NADH + H+ (R01388, EC 1.1.1.81). Catalysed by glyoxylate/hydroxypyruvate/2-ketogluconate reductase: RE735_03550.
* D-Glycerate <=> Hydroxypyruvate. D-Glycerate + NADP+ <=> Hydroxypyruvate + NADPH + H+ (R01392, EC 1.1.1.79, 1.1.1.81). Catalysed by glyoxylate/hydroxypyruvate/2-ketogluconate reductase: RE735_03550.
* 2-Phospho-D-glycerate <=> 3-Phospho-D-glycerate (R01518, EC 5.4.2.12). Catalysed by 2,3-bisphosphoglycerate-independent phosphoglycerate mutase: gpmI (RE735_03765).

Modules complete in this genome:
* Serine biosynthesis, glycerate-3P => serine (M00020)
* Threonine biosynthesis, aspartate => homoserine => threonine (M00018)
* Betaine biosynthesis, choline => betaine (M00555)
* Glycine cleavage system (M00621)
